Tetrahydrofolate interconversion in Vibrio ishigakensis

Class: One-carbon metabolism. Proteins placed by automatic annotation (unreviewed entries).

Member: methylenetetrahydrofolate reductase (NADH) (EC 1.5.1.54); methylenetetrahydrofolate reductase [NAD(P)H] (EC 1.5.1.20). Genes: JCM19231_1072 (A0A0B8PM68)
  (6S)-5-methyl-5,6,7,8-tetrahydrofolate + NAD(+) = (6R)-5,10-methylene-5,6,7,8-tetrahydrofolate + NADH + H(+) [RHEA:19821]
Member: formate--tetrahydrofolate ligase (EC 6.3.4.3). Genes: fhs (JCM19231_5382, A0A0B8P4N9)
  (6S)-5,6,7,8-tetrahydrofolate + formate + ATP = (6R)-10-formyltetrahydrofolate + ADP + phosphate [RHEA:20221]
Member: methenyltetrahydrofolate cyclohydrolase (EC 3.5.4.9); methylenetetrahydrofolate dehydrogenase (NADP(+)) (EC 1.5.1.5). Genes: folD (JCM19231_2991, A0A0B8NY42)
  (6R)-5,10-methenyltetrahydrofolate + H2O = (6R)-10-formyltetrahydrofolate + H(+) [RHEA:23700]
  (6R)-5,10-methylene-5,6,7,8-tetrahydrofolate + NADP(+) = (6R)-5,10-methenyltetrahydrofolate + NADPH [RHEA:22812]
